# Photosynthesis > photophosphorylation > cyclic electron flow > PGR5-PGRL1 complex > component PGRL1

Organism: Oryza sativa Japonica Group
Source: MapMan bin assignment (MapMan store resource 541)

Genes assigned to this bin (2):
- LOC4334845 (PGR5-like protein 1A, chloroplastic)
- LOC4346096 (PGR5-like protein 1A, chloroplastic)

Identifier: 1.1.6.1.2
Parent bin: Photosynthesis > photophosphorylation > cyclic electron flow > PGR5-PGRL1 complex
